Protein neddylation in Vanilla planifolia

Class: Protein modification. Proteins placed by automatic annotation (unreviewed entries).

Other members. Genes: HPP92_015981 (A0A835QK72), HPP92_001335 (A0A835VDG2)
